Organism: Desulfovibrio desulfuricans IC1, genome GCF_017815575.1 (Thermodesulfobacteriota); 11 of 11 orthologous groups of one pathway present.

- MurA, UDP-N-acetylglucosamine enolpyruvyl transferase (COG0766; EC 2.5.1.7): J8J02_RS02670 (WP_022657818.1, 416 aa)
  phosphoenolpyruvate + UDP-N-acetyl-alpha-D-glucosamine = UDP-N-acetyl-3-O-(1-carboxyvinyl)-alpha-D-glucosamine + phosphate
- MurB, UDP-N-acetylmuramate dehydrogenase (COG0812; 1.3.1.98): J8J02_RS06785 (WP_209819212.1, 296 aa)
  UDP-N-acetyl-alpha-D-muramate + NADP(+) = UDP-N-acetyl-3-O-(1-carboxyvinyl)-alpha-D-glucosamine + NADPH + H(+)
- MurC, UDP-N-acetylmuramate-alanine ligase (COG0773; EC 6.3.2.8): J8J02_RS06780 (WP_022659330.1, 457 aa)
  UDP-N-acetyl-alpha-D-muramate + L-alanine + ATP = UDP-N-acetyl-alpha-D-muramoyl-L-alanine + ADP + phosphate + H(+)
- MurD, UDP-N-acetylmuramoylalanine-D-glutamate ligase (COG0771; EC 6.3.2.9): J8J02_RS06765 (WP_022659327.1, 434 aa)
  UDP-N-acetyl-alpha-D-muramoyl-L-alanine + D-glutamate + ATP = UDP-N-acetyl-alpha-D-muramoyl-L-alanyl-D-glutamate + ADP + phosphate + H(+)
- MurE, UDP-N-acetylmuramyl tripeptide synthase (COG0769; EC 6.3.2.13): J8J02_RS06750 (WP_022659324.1, 484 aa)
  UDP-N-acetyl-alpha-D-muramoyl-L-alanyl-D-glutamate + meso-2,6-diaminopimelate + ATP = UDP-N-acetyl-alpha-D-muramoyl-L-alanyl-gamma-D-glutamyl-meso-2,6-diaminopimelate + ADP + phosphate + H(+)
- MurF, UDP-N-acetylmuramyl pentapeptide synthase (COG0770; EC 6.3.2.10): J8J02_RS06755 (WP_209819209.1, 482 aa)
  UDP-N-acetyl-alpha-D-muramoyl-L-alanyl-gamma-D-glutamyl-L-lysine + D-alanyl-D-alanine + ATP = UDP-N-acetyl-alpha-D-muramoyl-L-alanyl-gamma-D-glutamyl-L-lysyl-D-alanyl-D-alanine + ADP + phosphate + H(+)
- Rfe, UDP-N-acetylmuramyl pentapeptide phosphotransferase/UDP-N-acetylglucosamine-1-phosphate transferase (COG0472; EC 2.7.8.13): J8J02_RS06760 (WP_209819210.1, 358 aa)
  UDP-N-acetyl-alpha-D-muramoyl-L-alanyl-gamma-D-glutamyl-L-lysyl-D-alanyl-D-alanine + di-trans,octa-cis-undecaprenyl phosphate = Mur2Ac(oyl-L-Ala-gamma-D-Glu-L-Lys-D-Ala-D-Ala)-di-trans,octa-cis-undecaprenyl diphosphate + UMP
- MurG, UDP-N-acetylglucosamine:LPS N-acetylglucosamine transferase (COG0707; EC 2.4.1.227): J8J02_RS06775 (WP_209819211.1, 354 aa)
  Mur2Ac(oyl-L-Ala-gamma-D-Glu-L-Lys-D-Ala-D-Ala)-di-trans,octa-cis-undecaprenyl diphosphate + UDP-N-acetyl-alpha-D-glucosamine = beta-D-GlcNAc-(1->4)-Mur2Ac(oyl-L-Ala-gamma-D-Glu-L-Lys-D-Ala-D-Ala)-di-trans,octa-cis-undecaprenyl diphosphate + UDP + H(+)
- MurI, Glutamate racemase (COG0796; EC 5.1.1.3): J8J02_RS00140 (WP_022659097.1, 280 aa)
  L-glutamate = D-glutamate
- DdlA, D-alanine-D-alanine ligase (COG1181; EC 6.3.2.4): J8J02_RS03710 (WP_022658042.1, 304 aa)
  2 D-alanine + ATP = D-alanyl-D-alanine + ADP + phosphate + H(+)
- Alr, Alanine racemase (COG0787; EC 5.1.1.1): J8J02_RS12935 (WP_051135460.1, 378 aa)
  L-alanine = D-alanine

Pathway or system: Mureine biosynthesis.
